A KEGG organism pathway
Organism: Leptospira borgpetersenii L550 (Prokaryotes > Bacteria > Spirochaetota > Leptospira)
Derived from the reference map by orthology, which does not show that the pathway is active here.

## Reactions
  Palmitoyl-CoA => Hexadecanoic acid. Palmitoyl-CoA + H2O <=> CoA + Hexadecanoic acid (R01274, EC 3.1.2.2, 3.1.2.-). Catalysed by acyl-CoA thioesterase I: LBL_1138, LBL_2409; acyl-CoA thioesterase: LBL_1429.
  Stearoyl-CoA => Oleoyl-CoA. Stearoyl-CoA + 2 Ferrocytochrome b5 + Oxygen + 2 H+ <=> Oleoyl-CoA + 2 Ferricytochrome b5 + 2 H2O (R02222, EC 1.14.19.1). Catalysed by stearoyl-CoA desaturase (Delta-9 desaturase): LBL_4058.
  Palmitoyl-CoA => Palmitoleoyl-CoA. Palmitoyl-CoA + 2 Ferrocytochrome b5 + Oxygen + 2 H+ <=> Palmitoleoyl-CoA + 2 Ferricytochrome b5 + 2 H2O (R12173, EC 1.14.19.1). Catalysed by stearoyl-CoA desaturase (Delta-9 desaturase): LBL_4058.

This pathway is Biosynthesis of unsaturated fatty acids - Leptospira borgpetersenii L550.
KEGG pathway lbl01040
Class: Metabolism > Lipid metabolism
